Chorismate biosynthesis in [Clostridium] scindens ATCC 35704

Class: Metabolic intermediate biosynthesis. Proteins placed by automatic annotation (unreviewed entries).

Sub-pathway: chorismate from D-erythrose 4-phosphate and phosphoenolpyruvate
Step 2 of 7: 3-dehydroquinate synthase (EC 4.2.3.4). Genes: aroB (HDCHBGLK_00929, B0NBP7)
  7-phospho-2-dehydro-3-deoxy-D-arabino-heptonate = 3-dehydroquinate + phosphate [RHEA:21968]
Step 3 of 7: 3-dehydroquinate dehydratase (EC 4.2.1.10). Genes: aroD (HDCHBGLK_02863, B0NB70)
  3-dehydroquinate = 3-dehydroshikimate + H2O [RHEA:21096]
Step 4 of 7: shikimate dehydrogenase (NADP(+)) (EC 1.1.1.25); quinate/shikimate dehydrogenase [NAD(P)(+)] (EC 1.1.1.282); quinate/shikimate dehydrogenase (NAD(+)) (EC 1.1.1.24). Genes: aroE (HDCHBGLK_02860, B0NB73)
  shikimate + NADP(+) = 3-dehydroshikimate + NADPH + H(+) [RHEA:17737]
  L-quinate + NAD(+) = 3-dehydroquinate + NADH + H(+) [RHEA:22364]
  shikimate + NAD(+) = 3-dehydroshikimate + NADH + H(+) [RHEA:17741]
Step 5 of 7: shikimate kinase (EC 2.7.1.71). Genes: aroK (HDCHBGLK_03549, B0N9C5), aroL (HDCHBGLK_00903, A0A494WID8)
  shikimate + ATP = 3-phosphoshikimate + ADP + H(+) [RHEA:13121]
Step 6 of 7: 3-phosphoshikimate 1-carboxyvinyltransferase (EC 2.5.1.19). Genes: aroA1 (HDCHBGLK_00078, B0NJF1)
  3-phosphoshikimate + phosphoenolpyruvate = 5-O-(1-carboxyvinyl)-3-phosphoshikimate + phosphate [RHEA:21256]
Step 7 of 7: chorismate synthase (EC 4.2.3.5). Genes: aroC (HDCHBGLK_02817, A0A494WNX6)
  5-O-(1-carboxyvinyl)-3-phosphoshikimate = chorismate + phosphate [RHEA:21020]
